AGORA2 Enterococcus dispar ATCC 51266: Aminosugar metabolism
Organism: Enterococcus dispar ATCC 51266
15 reactions and 19 genes.

1. N-Acetylneuraminate lyase (ACNML), EC 4.1.3.3
   N-acetylneuraminate -> N-acetyl-D-mannosamine + Pyruvate  (cytosol)
   Genes: g.29867.CDS.1780 or g.29867.CDS.1780

2. N-Acetyl-D-Mannosamine Kinase (AMANK), EC 2.7.1.60
   N-acetyl-D-mannosamine + ATP -> N-acetyl-D-mannosamine 6-phosphate(2-) + ADP + proton  (cytosol)
   Genes: g.29867.CDS.1248 or g.29867.CDS.2104 or g.29867.CDS.1718 or g.29867.CDS.764 or g.29867.CDS.2016

3. N-acetylmannosamine 6-phosphate epimerase (AMANAPEr), EC 5.1.3.9
   N-acetyl-D-mannosamine 6-phosphate(2-) <-> N-acetyl-D-glucosamine 6-phosphate(2-)  (cytosol)
   Genes: g.29867.CDS.1059

4. Phosphoacetylglucosamine Mutase (ACGAMPM), EC 5.4.2.3
   N-acetyl-D-glucosamine 6-phosphate(2-) <-> N-Acetyl-D-glucosamine 1-phosphate  (cytosol)
   Genes: g.29867.CDS.1486

5. UDP-N-Acetylglucosamine Diphosphorylase (UAGDP), EC 2.7.7.23
   N-Acetyl-D-glucosamine 1-phosphate + proton + UTP -> Diphosphate + UDP-N-acetyl-alpha-D-glucosamine(2-)  (cytosol)
   Genes: 1139219.4.1923_5_4.peg

6. UDP-N-acetylglucosamine 2-epimerase (UAG2E), EC 5.1.3.14
   UDP-N-acetyl-alpha-D-glucosamine(2-) <-> UDP-N-acetyl-D-mannosamine  (cytosol)
   Genes: g.29867.CDS.444

7. beta-1,4-N-acetylmannosaminyltransferase (UACMAMAT), EC 2.4.1.187
   UDP-N-acetyl-D-mannosamine + Undecaprenyl diphospho N-acetyl-glucosamine <-> N-Acetyl-beta-D-mannosaminyl-1,4-N-acetyl-D- glucosaminyldiphosphoundecaprenol + proton + UDP  (cytosol)
   Genes: g.29867.CDS.2417

8. UDP-N-acetyl-D-glucosamine 2-epimerase (Hydrolysis) (UAG2EMA), EC 3.2.1.183, 5.1.3.14, 5.1.3.7
   Water + UDP-N-acetyl-alpha-D-glucosamine(2-) <-> N-acetyl-D-mannosamine + proton + UDP  (cytosol)
   Genes: g.29867.CDS.444

9. UDP-N-Acetylglucosamine 4-Epimerase (UAG4E), EC 5.1.3.7
   UDP-N-acetyl-alpha-D-glucosamine(2-) <-> UDP-N-acetyl-D-galactosamine(2-)  (cytosol)
   Genes: g.29867.CDS.624

10. UDP-N-acetylglucosamine 1-carboxyvinyltransferase (EC 2.5.1.7) (UAGCVT_r)
   Phosphoenolpyruvate + UDP-N-acetyl-alpha-D-glucosamine(2-) <-> hydrogenphosphate + UDP-N-acetyl-3-O-(1-carboxyvinyl)-D-glucosamine  (cytosol)
   Genes: g.29867.CDS.289 or g.29867.CDS.2251

11. N-Acetylglucosamine-6-Phosphate Deacetylase (AGDC), EC 3.5.1.25
   N-acetyl-D-glucosamine 6-phosphate(2-) + Water -> Acetate + D-Glucosamine 6-phosphate  (cytosol)
   Genes: g.29867.CDS.670

12. Glucosamine-6-Phosphate Deaminase (G6PDA), EC 3.5.99.6
   D-Glucosamine 6-phosphate + Water -> D-Fructose 6-phosphate + Ammonium  (cytosol)
   Genes: g.29867.CDS.1843 or g.29867.CDS.1054

13. Glutamine-Fructose-6-Phosphate Transaminase (GF6PTA), EC 2.6.1.16
   D-Fructose 6-phosphate + L-glutamine -> D-Glucosamine 6-phosphate + L-glutamate  (cytosol)
   Genes: 1139219.4.462.peg

14. Hexosaminidase (AHEXASE3), EC 3.2.1.52
   N,N-diacetylchitobiose + Water <-> 2 N-acetyl-D-glucosamine  (cytosol)
   Genes: g.29867.CDS.2581

15. N-Acetylglucosamine Kinase (ACGAMK), EC 2.7.1.59
   N-acetyl-D-glucosamine + ATP -> N-acetyl-D-glucosamine 6-phosphate(2-) + ADP + proton  (cytosol)